Pathway: Teichoic acid biosynthesis - Thermosynechococcus sp. NK55
KEGG pathway thn00552
Organism: Thermosynechococcus sp. NK55 (Prokaryotes > Bacteria > Cyanobacteriota > Thermosynechococcus)
Derived from the reference map by orthology, which does not show that the pathway is active here.
Class: Metabolism > Glycan biosynthesis and metabolism

[Reactions]
* di-trans,poly-cis-Undecaprenyl diphosphate => di-trans,poly-cis-Undecaprenyl phosphate. di-trans,poly-cis-Undecaprenyl diphosphate + H2O <=> di-trans,poly-cis-Undecaprenyl phosphate + Orthophosphate (R05627, EC 3.6.1.27). Catalysed by undecaprenyl-diphosphatase: NK55_10175.
* UDP-N-acetyl-D-glucosamine + di-trans,poly-cis-Undecaprenyl phosphate => N-Acetyl-alpha-D-glucosaminyl-diphospho-ditrans,octacis-undecaprenol. UDP-N-acetyl-D-glucosamine + di-trans,poly-cis-Undecaprenyl phosphate <=> N-Acetyl-alpha-D-glucosaminyl-diphospho-ditrans,octacis-undecaprenol + UMP (R12859, EC 2.7.8.33). Catalysed by UDP-GlcNAc:undecaprenyl-phosphate/decaprenyl-phosphate GlcNAc-1-phosphate transferase: tagO (NK55_07310).
* N-Acetyl-alpha-D-glucosaminyl-diphospho-ditrans,octacis-undecaprenol + UDP-N-acetyl-D-mannosamine => N-Acetyl-beta-D-mannosaminyl-(1->4)-N-acetyl-alpha-D-glucosaminyl-diphospho-ditrans,octacis-undecaprenol. UDP-N-acetyl-D-mannosamine + N-Acetyl-alpha-D-glucosaminyl-diphospho-ditrans,octacis-undecaprenol <=> N-Acetyl-beta-D-mannosaminyl-(1->4)-N-acetyl-alpha-D-glucosaminyl-diphospho-ditrans,octacis-undecaprenol + UDP (R06129, EC 2.4.1.187). Catalysed by N-acetylglucosaminyldiphosphoundecaprenol N-acetyl-beta-D-mannosaminyltransferase: rffM-1 (NK55_02620), rffM-2 (NK55_07105).

[Other genes on the map]
* NK55_05450: cell envelope-associated transcriptional attenuator LytR-CpsA-Psr, subfamily M [K01005; EC 2.7.8.-]
* NK55_08830: cell envelope-associated transcriptional attenuator LytR-CpsA-Psr, subfamily M [K01005; EC 2.7.8.-]
